Ligand: HSP81-1
Organism: Oryza sativa Japonica Group
Protein name: Heat shock protein 81-1

Receptors in cell-cell communication lists:
- C7J409: listed by PlantPhoneDB; from orthologs
- Os01g0364100: listed by PlantPhoneDB; from orthologs
- Os02g0111600: listed by PlantPhoneDB; from orthologs
- Os02g0807800: listed by PlantPhoneDB; from orthologs
- Os03g0225700: listed by PlantPhoneDB; from orthologs
- Os03g0333200: listed by PlantPhoneDB; from orthologs
- Os06g0126250: listed by PlantPhoneDB; from orthologs
- Os06g0170100: listed by PlantPhoneDB; from orthologs
- Os06g0334300: listed by PlantPhoneDB; from orthologs
- Os06g0705200: listed by PlantPhoneDB; from orthologs
- Os09g0561600: listed by PlantPhoneDB; from orthologs
- Os09g0562600: listed by PlantPhoneDB; from orthologs
- Q0DJ78: listed by PlantPhoneDB; from orthologs
- Q0J111: listed by PlantPhoneDB; from orthologs
- Q0J4N7: listed by PlantPhoneDB; from orthologs
- Q0J9H6: listed by PlantPhoneDB; from orthologs
- Q5VSC1: listed by PlantPhoneDB; from orthologs
- Q5W6V9: listed by PlantPhoneDB; from orthologs
- Q5Z8A9: listed by PlantPhoneDB; from orthologs
- Q5Z8U0: listed by PlantPhoneDB; from orthologs
- Q653C0: listed by PlantPhoneDB; from orthologs
- Q653D0: listed by PlantPhoneDB; from orthologs
- Q653D1: listed by PlantPhoneDB; from orthologs
- Q6K1S9: listed by PlantPhoneDB; from orthologs
- Q6K4J3: listed by PlantPhoneDB; from orthologs
- Q6Z8Y6: listed by PlantPhoneDB; from orthologs
- Q6ZK05: listed by PlantPhoneDB; from orthologs
- Q6ZK06: listed by PlantPhoneDB; from orthologs
- Q75IR9: listed by PlantPhoneDB; from orthologs
- Q7XKV8: listed by PlantPhoneDB; from orthologs
- Q7XMP2: listed by PlantPhoneDB; from orthologs
- Q7XTT9: listed by PlantPhoneDB; from orthologs
- Q84SY9: listed by PlantPhoneDB; from orthologs
- Q94EF4: listed by PlantPhoneDB; from orthologs
- Q94HA8: listed by PlantPhoneDB; from orthologs